L-valine biosynthesis in Paracidovorax anthurii

Class: Amino-acid biosynthesis. Proteins placed by automatic annotation (unreviewed entries).

Sub-pathway: L-valine from pyruvate
Step 1 of 4: acetolactate synthase (EC 2.2.1.6). Genes: AX018_104515 (A0A328YU02), AX018_104514 (A0A328YWK7)
  2 pyruvate + H(+) = (2S)-2-acetolactate + CO2 [RHEA:25249]
Step 2 of 4: ketol-acid reductoisomerase (NADP(+)) (EC 1.1.1.86); ketol-acid reductoisomerase [NAD(P)(+)] (EC 1.1.1.383). Genes: ilvC (AX018_104516, A0A328YT73)
  (2R)-2,3-dihydroxy-3-methylbutanoate + NADP(+) = (2S)-2-acetolactate + NADPH + H(+) [RHEA:22068]
  (2R,3R)-2,3-dihydroxy-3-methylpentanoate + NADP(+) = (S)-2-ethyl-2-hydroxy-3-oxobutanoate + NADPH + H(+) [RHEA:13493]
Step 3 of 4: dihydroxy-acid dehydratase (EC 4.2.1.9). Genes: ilvD (AX018_1006103, A0A328ZG84)
  (2R)-2,3-dihydroxy-3-methylbutanoate = 3-methyl-2-oxobutanoate + H2O [RHEA:24809]
  (2R,3R)-2,3-dihydroxy-3-methylpentanoate = (S)-3-methyl-2-oxopentanoate + H2O [RHEA:27694]
Step 4 of 4: branched-chain-amino-acid transaminase (EC 2.6.1.42). Genes: ilvE (AX018_100184, A0A328ZK18)
  L-leucine + 2-oxoglutarate = 4-methyl-2-oxopentanoate + L-glutamate [RHEA:18321]
  L-isoleucine + 2-oxoglutarate = (S)-3-methyl-2-oxopentanoate + L-glutamate [RHEA:24801]
  L-valine + 2-oxoglutarate = 3-methyl-2-oxobutanoate + L-glutamate [RHEA:24813]
Step 4 of 4: branched-chain-amino-acid transaminase (EC 2.6.1.42). Genes: ilvE (AX018_100178, A0A328ZP20)
  L-leucine + 2-oxoglutarate = 4-methyl-2-oxopentanoate + L-glutamate [RHEA:18321]
  L-valine + 2-oxoglutarate = 3-methyl-2-oxobutanoate + L-glutamate [RHEA:24813]
  L-isoleucine + 2-oxoglutarate = (S)-3-methyl-2-oxopentanoate + L-glutamate [RHEA:24801]
